One subsystem of Oribacterium_sp._NK2B42_[OrispNK2B42_FD]-draft (thh32/MiMiC2), a genome-scale metabolic model of Oribacterium sp. NK2B42: 21 reactions and 3 genes.

reaction | equation | compartment | EC | gene rule | PMID
Acetyl-CoA:acetyl-CoA C-acetyltransferase | 2 Acetyl-CoA ⇌ CoA + Acetoacetyl-CoA | cytosol | 2.3.1.16, 2.3.1.9 | scaffold00035_1655_498 | -
(S)-3-Hydroxybutanoyl-CoA:NAD+ oxidoreductase | NAD + (S)-3-Hydroxybutyryl-CoA ⇌ H+ + NADH + Acetoacetyl-CoA | cytosol | 1.1.1.35 | scaffold00002_26389_27306 | -
butanoyl-CoA:acetyl-CoA C-butanoyltransferase | Acetyl-CoA + Butyryl-CoA ⇌ CoA + 3-Oxohexanoyl-CoA | cytosol | 2.3.1.16 | scaffold00035_1655_498 | -
(S)-Hydroxyhexanoyl-CoA:NAD+ oxidoreductase | NAD + (S)-Hydroxyhexanoyl-CoA ⇌ H+ + NADH + 3-Oxohexanoyl-CoA | cytosol | 1.1.1.35 | scaffold00002_26389_27306 | -
(S)-3-Hydroxyhexadecanoyl-CoA:NAD+ oxidoreductase | NAD + (S)-3-Hydroxyhexadecanoyl-CoA ⇌ H+ + NADH + 3-Oxopalmitoyl-CoA | cytosol | 1.1.1.35 | scaffold00002_26389_27306 | -
(S)-3-Hydroxydodecanoyl-CoA:NAD+ oxidoreductase | NAD + (S)-3-Hydroxydodecanoyl-CoA ⇌ H+ + NADH + 3-Oxododecanoyl-CoA | cytosol | 1.1.1.35 | scaffold00002_26389_27306 | -
(S)-Hydroxydecanoyl-CoA:NAD+ oxidoreductase | NAD + (S)-Hydroxydecanoyl-CoA ⇌ H+ + NADH + 3-Oxodecanoyl-CoA | cytosol | 1.1.1.35 | scaffold00002_26389_27306 | -
(S)-Hydroxyoctanoyl-CoA:NAD+ oxidoreductase | NAD + (S)-Hydroxyoctanoyl-CoA ⇌ H+ + NADH + 3-Oxooctanoyl-CoA | cytosol | 1.1.1.35 | scaffold00002_26389_27306 | -
3alpha,7alpha,24-trihydroxy-5beta-cholestanoyl-CoA:NAD+ oxidoreductase | NAD + 3alpha,7alpha,24-Trihydroxy-5beta-cholestanoyl-CoA ⇌ H+ + NADH + 3alpha,7alpha-Dihydroxy-5beta-24-oxocholestanoyl-CoA | cytosol | 1.1.1.35 | scaffold00002_26389_27306 | -
3alpha,7alpha,12alpha,24-tetrahydroxy-5beta-cholestanoyl-CoA:NAD+ oxidoreductase | NAD + 3alpha,7alpha,12alpha,24-Tetrahydroxy-5beta-cholestanoyl-CoA ⇌ H+ + NADH + 3alpha,7alpha,12alpha-Trihydroxy-5beta-24-oxocholestanoyl-CoA | cytosol | 1.1.1.35 | scaffold00002_26389_27306 | -
3alpha,7alpha,12alpha,24-tetrahydroxy-5beta-cholestanoyl-CoA:NAD+ oxidoreductase | NAD + (24R,25R)-3alpha,7alpha,12alpha,24-Tetrahydroxy-5beta-cholestan-26- oyl-CoA ⇌ H+ + NADH + 3alpha,7alpha,12alpha-Trihydroxy-5beta-24-oxocholestanoyl-CoA | cytosol | 1.1.1.35 | scaffold00002_26389_27306 | -
(3S)-3-Hydroxyacyl-CoA:NAD+ oxidoreductase | NAD + (Hydroxymethylphenyl)succinyl-CoA ⇌ H+ + NADH + Benzoylsuccinyl-CoA | cytosol | 1.1.1.35 | scaffold00002_26389_27306 | -
(S)-3-hydroxyacyl-CoA:NAD+ oxidoreductase | H+ + NADH + 3-Oxoadipyl-CoA → NAD + (3S)-3-Hydroxyadipyl-CoA | cytosol | 1.1.1.157 | scaffold00002_26389_27306 or scaffold00061_8722_7895 | -
(3S)-3-Hydroxyacyl-CoA:NAD+ oxidoreductase | NAD + (S)-3-Hydroxyacyl-CoA ⇌ H+ + NADH + 3-Oxoacyl-CoA | cytosol | 1.1.1.35 | scaffold00002_26389_27306 | -
(S)-3-Hydroxytetradecanoyl-CoA:NAD+ oxidoreductase | H+ + NADH + 3-Oxotetradecanoyl-CoA → NAD + (S)-3-Hydroxytetradecanoyl-CoA | cytosol | 1.1.1.35 | scaffold00002_26389_27306 | -
rxn07680 | NAD + 3-Hydroxy-OPC8-CoA ⇌ H+ + NADH + 3-Oxo-OPC8-CoA | cytosol | 1.1.1.35 | scaffold00002_26389_27306 | -
rxn07684 | NAD + 3-Hydroxy-OPC6-CoA ⇌ H+ + NADH + 3-Oxo-OPC6-CoA | cytosol | 1.1.1.35 | scaffold00002_26389_27306 | -
rxn07688 | NAD + 3-Hydroxy-OPC4-CoA ⇌ H+ + NADH + 3-Oxo-OPC4-CoA | cytosol | 1.1.1.35 | scaffold00002_26389_27306 | -
3-hydroxy-5-methylhex-4-enoyl-CoA:NAD+ oxidoreductase | NAD + 3-Hydroxy-5-methylhex-4-enoyl-CoA ⇌ H+ + NADH + 5-Methyl-3-oxo-4-hexenoyl-CoA | cytosol | 1.1.1.35 | scaffold00002_26389_27306 | -
3-hydroxyacyl-CoA dehydrogenase (3-oxooctadecanoyl-CoA) | NAD + (S)-3-Hydroxyoctadecanoyl-CoA → H+ + NADH + 3-Oxostearoyl-CoA | cytosol | 1.1.1.35 | scaffold00002_26389_27306 | -
3-Hydroxy-2-methylpropanoate:NAD+ oxidoreductase | NAD + (2R)-3-hydroxy-2-methylpropanoate ⇌ H+ + NADH + (2S)-2-methyl-3-oxopropanoate | cytosol | 1.1.1.35 | scaffold00002_26389_27306 | -

Genes: scaffold00035_1655_498, scaffold00002_26389_27306, scaffold00061_8722_7895

Subsystem: 2-methylpropene degradation